Tryptophan metabolism in Enterobacter quasimori
Subsystem of 2838947.3 (emmamglass/ProbioticsAndWomensHealth), a genome-scale metabolic model of Enterobacter quasimori. It holds 11 reactions and 15 genes.
The model file names no subsystems; reactions are grouped by the subsystem or pathway that their identifiers have in BiGG, VMH, KEGG or MetaCyc, so a group may be only a fragment of its pathway.
Identifiers like sufl:FIL70_14010 are KEGG genes, often of other species, which seem to stand in for this genome's matching genes.

- o-Aminomuconate + H2O -> 4-Oxalocrotonate + NH3 in the cytosol. 2-Aminomuconate Aminohydrolase (EC 3.5.99.5), encoded by sufl:FIL70_14010 or foh:FORMA_06680 or pmex:H4W19_03330.
- Indolepyruvate + H+ <-> Indoleacetaldehyde + CO2 in the cytosol. Indolepyruvate Decarboxylase (EC 4.1.1.43, 4.1.1.74), encoded by enl:A3UG_16365.
- H2O + NAD + Indoleacetaldehyde <-> Indoleacetate + NADH + 2 H+ in the cytosol. Indole-3-acetaldehyde:NAD+ oxidoreductase (EC 1.2.1.3), encoded by lni:CWR52_09385.
- NAD + CoA + 2-Oxoadipate <-> NADH + CO2 + Glutaryl-CoA in the cytosol. 2-Oxoadipate Dehydrogenase Complex (EC 1.2.4.2, 1.8.1.4, 2.3.1.61), encoded by ebg:FAI37_00160.
- 5-Hydroxyindoleacetaldehyde + H2O + NAD <-> 5-Hydroxyindoleacetate + NADH + 2 H+ in the cytosol. 5-Hydroxyindoleacetaldehyde:NAD+ oxidoreductase (EC 1.2.1.3), encoded by lni:CWR52_09385.
- 2 3-Hydroxyanthranilate + 4 O2 -> 2 O2- + Cinnavalininate + 2 H2O2 + 2 H+ in the cytosol. Hydorogen-peroxide:hydrogen-peroxide oxidoreductase (EC 1.11.1.21, 1.11.1.6), encoded by enx:NI40_021655 or lni:CWR52_03095 or kpe:KPK_2233.
- Indole-3-acetamide + H2O -> NH3 + Indoleacetate in the cytosol. Indole Acetamide Hydrolase (EC 3.5.1.4), encoded by lxl:KDY119_03100 or yin:CH53_3717 or cad:Curi_c17470 or lagg:B0E33_10030.
- L-Tryptophan + H+ -> Tryptamine + CO2 in the cytosol. Aromatic-L-amino-acid decarboxylase (EC 4.1.1.105, 4.1.1.28), encoded by mag:amb2852.
- 5-Hydroxykynurenine + H+ -> 5-Hydroxykynurenamine + CO2 in the cytosol. 5-Hydroxykynurenamine decarboxy-lyase (EC 4.1.1.28), encoded by mag:amb2852.
- 5-Hydroxy-L-tryptophan + H+ -> Serotonin + CO2 in the cytosol. 5-Hydroxy-L-tryptophan decarboxy-lyase (EC 4.1.1.28), encoded by mag:amb2852.
- Serotonin + Acetyl-CoA -> N-Acetylserotonin + CoA + H+ in the cytosol. Acetyl-CoA:aralkylamine N-acetyltransferase (EC 2.3.1.87), encoded by daf:Desaf_0496.

Genes: sufl:FIL70_14010, foh:FORMA_06680, pmex:H4W19_03330, enl:A3UG_16365, ebg:FAI37_00160, daf:Desaf_0496, lni:CWR52_09385, enx:NI40_021655, lni:CWR52_03095, kpe:KPK_2233, lxl:KDY119_03100, yin:CH53_3717, cad:Curi_c17470, lagg:B0E33_10030, mag:amb2852